Biosynthesis of various siderophores - Streptomyces rectiverticillatus
KEGG pathway srk00975
Organism: Streptomyces rectiverticillatus (Prokaryotes > Bacteria > Actinomycetota > Streptomyces)
Genes are placed on KEGG's reference pathway by orthology. The organism may not use every step.
Class: Metabolism > Biosynthesis of other secondary metabolites

[Reactions]
  O-Phospho-L-serine => N-[(2S)-2-Amino-2-carboxyethyl]-L-glutamate. O-Phospho-L-serine + L-Glutamate <=> N-[(2S)-2-Amino-2-carboxyethyl]-L-glutamate + Orthophosphate (R11705, EC 2.5.1.140). Catalysed by N-(2-amino-2-carboxyethyl)-L-glutamate synthase: sbnA (FGW37_17805), sbnA (FGW37_27225).
  2-[(L-Alanin-3-ylcarbamoyl)methyl]-2-hydroxybutanedioate => 2-[(2-Aminoethylcarbamoyl)methyl]-2-hydroxybutanedioate. 2-[(L-Alanin-3-ylcarbamoyl)methyl]-2-hydroxybutanedioate <=> 2-[(2-Aminoethylcarbamoyl)methyl]-2-hydroxybutanedioate + CO2 (R12309, EC 4.1.1.117). Catalysed by 2-[(L-alanin-3-ylcarbamoyl)methyl]-2-hydroxybutanedioate decarboxylase: FGW37_30385.
  Links L-Aspartate 4-semialdehyde and L-2,4-Diaminobutanoate. L-Glutamate + L-Aspartate 4-semialdehyde <=> 2-Oxoglutarate + L-2,4-Diaminobutanoate (R06977, EC 2.6.1.76). Catalysed by diaminobutyrate-2-oxoglutarate transaminase: ectB (FGW37_07915), FGW37_24365.
  Links L-2,4-Diaminobutanoate and 1,3-Diaminopropane. L-2,4-Diaminobutanoate <=> 1,3-Diaminopropane + CO2 (R07650, EC 4.1.1.86). Catalysed by L-2,4-diaminobutyrate decarboxylase: FGW37_08385.
  Cadaverine + FADH2 + Oxygen <=> N-Hydroxycadaverine + FAD + H2O (R13598, EC 1.14.13.-). Catalysed by putrescine/cadaverine/1,3-diaminopropane N-hydroxylase: FGW37_08380.
